# RNA polymerase - Actinosynnema mirum
KEGG pathway ami03020
Organism: Actinosynnema mirum (Prokaryotes > Bacteria > Actinomycetota > Actinosynnema)
Projected from a reference pathway through KEGG orthologs, so not all of it need apply to this organism.
Class: Genetic Information Processing > Transcription

[Genes]
- Amir_6583: DNA-directed RNA polymerase subunit alpha [K03040; EC 2.7.7.6]
- Amir_6627: DNA-directed RNA polymerase subunit beta [K03043; EC 2.7.7.6]
- Amir_6626: DNA-directed RNA polymerase subunit beta' [K03046; EC 2.7.7.6]
- Amir_5237: DNA-directed RNA polymerase subunit omega [K03060; EC 2.7.7.6]
